L-histidine biosynthesis in Cryptococcus floricola

Class: Amino-acid biosynthesis. Proteins placed by automatic annotation (unreviewed entries).

Sub-pathway: L-histidine from 5-phospho-alpha-D-ribose 1-diphosphate
Step 1 of 9: ATP phosphoribosyltransferase (EC 2.4.2.17). Genes: B9479_005074 (A0A5D3ASC2)
  1-(5-phospho-beta-D-ribosyl)-ATP + diphosphate = 5-phospho-alpha-D-ribose 1-diphosphate + ATP [RHEA:18473]
Step 3 of 9: phosphoribosyl-AMP cyclohydrolase (EC 3.5.4.19); phosphoribosyl-ATP diphosphatase (EC 3.6.1.31); histidinol dehydrogenase (EC 1.1.1.23). Genes: B9479_007063 (A0A5D3AN96)
  1-(5-phospho-beta-D-ribosyl)-5'-AMP + H2O = 1-(5-phospho-beta-D-ribosyl)-5-[(5-phospho-beta-D-ribosylamino)methylideneamino]imidazole-4-carboxamide [RHEA:20049]
  1-(5-phospho-beta-D-ribosyl)-ATP + H2O = 1-(5-phospho-beta-D-ribosyl)-5'-AMP + diphosphate + H(+) [RHEA:22828]
  L-histidinol + 2 NAD(+) + H2O = L-histidine + 2 NADH + 3 H(+) [RHEA:20641]
Step 4 of 9: 1-(5-phosphoribosyl)-5-[(5-phosphoribosylamino)methylideneamino]imidazole-4-carboxamide isomerase (EC 5.3.1.16). Genes: B9479_006045 (A0A5D3ATD4)
  1-(5-phospho-beta-D-ribosyl)-5-[(5-phospho-beta-D-ribosylamino)methylideneamino]imidazole-4-carboxamide = 5-[(5-phospho-1-deoxy-D-ribulos-1-ylimino)methylamino]-1-(5-phospho-beta-D-ribosyl)imidazole-4-carboxamide [RHEA:15469]
Step 5 of 9: imidazole glycerol-phosphate synthase (EC 4.3.2.10); glutaminase (EC 3.5.1.2). Genes: B9479_006893 (A0A5D3AQG9)
  5-[(5-phospho-1-deoxy-D-ribulos-1-ylimino)methylamino]-1-(5-phospho-beta-D-ribosyl)imidazole-4-carboxamide + L-glutamine = D-erythro-1-(imidazol-4-yl)glycerol 3-phosphate + 5-amino-1-(5-phospho-beta-D-ribosyl)imidazole-4-carboxamide + L-glutamate + H(+) [RHEA:24793]
  L-glutamine + H2O = L-glutamate + NH4(+) [RHEA:15889]
Step 6 of 9: imidazoleglycerol-phosphate dehydratase (EC 4.2.1.19). Genes: B9479_000010 (A0A5D3B825)
  D-erythro-1-(imidazol-4-yl)glycerol 3-phosphate = 3-(imidazol-4-yl)-2-oxopropyl phosphate + H2O [RHEA:11040]
Step 8 of 9: histidinol-phosphatase (EC 3.1.3.15). Genes: B9479_008153 (A0A5D3AJV1)
  L-histidinol phosphate + H2O = L-histidinol + phosphate [RHEA:14465]
